AGORA2 Achromobacter xylosoxidans ERR2221246: genome-scale metabolic model of Achromobacter xylosoxidans ERR2221246 (version 2.01)
AGORA2 reconstructs the metabolism of human-associated microbes: drafts from KBase/ModelSEED refined with the DEMETER pipeline (Heinken et al. 2023, PMID 36658342).

The model has 1599 reactions, 1403 metabolites and 986 genes. Metabolites by compartment: cytosol 1119, extracellular space 142, periplasm 142.

Subsystems (reactions, genes):
- Transport, periplasmatic: 298, 0
- Glycerophospholipid metabolism: 182, 26
- Fatty acid synthesis: 151, 79
- Exchange/demand reaction: 149, 109
- Nucleotide interconversion: 56, 30
- Valine, leucine, and isoleucine metabolism: 45, 69
- Cell wall biosynthesis: 42, 22
- Lipopolysaccharide biosynthesis: 30, 17
- Arginine and proline metabolism: 25, 43
- Reactions with no subsystem: 25, 18
- Glycolysis/gluconeogenesis: 24, 44
- Citric acid cycle: 23, 23
- Methionine and cysteine metabolism: 21, 23
- Folate metabolism: 21, 16
- Phenylalanine metabolism: 20, 23
- Pyruvate metabolism: 20, 41
- Pentose phosphate pathway: 20, 22
- NAD metabolism: 20, 15
- Glyoxylate and dicarboxylate metabolism: 19, 25
- Glycine, serine, alanine, and threonine metabolism: 19, 41
- Peptide metabolism: 18, 5
- Terpenoid backbone biosynthesis: 18, 11
- Ubiquinone and other terpenoid-quinone biosynthesis: 17, 8
- Histidine metabolism: 17, 31
- Tryptophan metabolism: 14, 23
- Vitamin B2 metabolism: 13, 13
- Vitamin B6 metabolism: 12, 13
- Purine synthesis: 12, 12
- Tyrosine metabolism: 11, 32
- Butanoate metabolism: 10, 30
- Purine catabolism: 10, 7
- Glutamate metabolism: 10, 10
- Vitamin B12 metabolism: 10, 2
- CoA synthesis: 10, 9
- Thiamine metabolism: 10, 16
- Alanine and aspartate metabolism: 10, 33
- Pyrimidine catabolism: 10, 5
- Propanoate metabolism: 9, 30
- Fatty acid oxidation: 9, 17
- Aminosugar metabolism: 9, 14
- Pyrimidine synthesis: 9, 17
- Nitrogen metabolism: 9, 5
- Heme synthesis: 9, 10
- Pentose and glucuronate interconversions: 8, 8
- Glutathione metabolism: 8, 16
- Urea cycle: 8, 15
- Benzoate degradation: 7, 10
- Lysine metabolism: 7, 9
- Starch and sucrose metabolism: 7, 4
- Biotin metabolism: 7, 12
- Fructose and mannose metabolism: 6, 8
- Sulfur metabolism: 6, 11
- Ascorbate and aldarate metabolism: 5, 4
- Beta-alanine metabolism: 5, 10
- Galactose metabolism: 5, 11
- Unassigned: 5, 6
- Cholesterol metabolism: 4, 3
- Nucleotide salvage pathway: 3, 3
- Naphthalene degradation: 3, 2
- Inositol phosphate metabolism: 3, 2
- Others: 3, 5
- ROS detoxification: 3, 11
- Polycyclic aromatic hydrocarbon degradation: 2, 2
- Aminobenzoate degradation: 2, 3
- Nucleotide sugar metabolism: 2, 2
- tRNA Charging: 2, 2
- Tetrahydrobiopterin metabolism: 2, 3
- Drug metabolism: 2, 0
- Carbon fixation pathways in prokaryotes: 1, 18
- Phosphonate and phosphinate metabolism: 1, 1
- Transport, extracellular: 1, 0
- Miscellaneous: 1, 2
- Biosynthesis of siderophore group nonribosomal peptides: 1, 4
- Aminophosphonate metabolism: 1, 1
- Oxidative phosphorylation: 1, 1
- Selenoamino acid metabolism: 1, 1